ornithine-citrulline shuttle

Organism: Oryza punctata
Source: OpunctataCyc enzyme list, placed on PMN pathways by enzyme name (computationally predicted pathway/genome database)

Identifier: PWY-7060
Pathway class: Photosynthesis
Linked pathways: CO2 -> Calvin-Benson-Bassham cycle

Summary (from the reference record of this pathway):
In plants photorespiratory glycine oxidation in leaf mitochondria yields ammonia in large amounts. The excessive amount of cytotoxic ammonia inside mitochondria is refixed into glutamate in the chloroplasts [PMID 19555410] since the critical enzyme glutamate synthase (GOGAT) is exclusively located in the chloroplasts. However our knowledge about how ammonia is shuffled from mitochondria into chloroplasts is incomplete. The original thoughts are that ammonia itself is either actively or passively transported into chloroplasts and it is in the chloroplasts where ammonia is refixed. Two other proposals emerged since the discovery of a mitochondrial localized glutamine synthase which suggested that ammonia is refixed into glutamine within mitochondria [PMID 15273293] and transported, in the form of either glutamine [PMID 16143558] or citrulline [PMID 15273293, 8278506] into chloroplasts thereafter. In the form of citrulline, the ornithine-citrulline shuttle not only transfers ammonia from mitochondria to chloroplasts, it also simultaneously transfers one molecule of CO2 that is released from photorespiration back into chloroplasts for refixation. However, this proposed dual-functional shuttle comes with an energy cost. Comparing to the conventional proposal of direct ammonia transfer, it would consume two additional molecules of ATP. On the other hand, the glutamine-glutamate shuttle although only transfers ammonia would not cost any additional energy [PMID 16143558]. Up to date, there is not enough evidence to distinguish which one(s) of the three scenarios operate in vivo.

Reaction steps:
1. ammonium + L-glutamate + ATP => H+ + L-glutamine + ADP + phosphate (EC 6.3.1.2; GLUTAMINESYN-RXN)
   enzyme: glutamine synthetase, encoded by OPUNC10G10430, OPUNC02G29370, OPUNC02G29390, OPUNC03G08600, OPUNC03G28950, OPUNC04G25650
2. 2 ATP + L-glutamine + hydrogen carbonate + H2O => L-glutamate + carbamoyl phosphate + 2 ADP + phosphate + 2 H+ (EC 6.3.5.5; CARBPSYN-RXN)
   enzyme: carbamoyl phosphate synthetase, encoded by OPUNC09G12190, OPUNC02G27200
3. L-ornithine + carbamoyl phosphate <=> H+ + L-citrulline + phosphate (EC 2.1.3.3; ORNCARBAMTRANSFER-RXN)
   enzyme: ornithine carbamoyltransferase, encoded by OPUNC02G09190, OPUNC02G27000
   follows step 8
4. L-citrulline [in] => L-citrulline [out] (TRANS-RXN-227)
   enzyme: arginine/citrulline exchanger, encoded by OPUNC01G07660
5. L-citrulline [in] => L-citrulline [out] (TRANS-RXN-228)
   no enzyme is linked to this step in the database
6. H+ + L-citrulline + phosphate => L-ornithine + carbamoyl phosphate (EC 2.1.3.3; RXN-13482)
   no enzyme is linked to this step in the database
7. L-ornithine [in] => L-ornithine [out] (TRANS-RXN-229)
   no enzyme is linked to this step in the database
8. L-ornithine [in] => L-ornithine [out] (TRANS-RXN-230)
   enzyme: ornithine/ornithine exchanger, encoded by OPUNC01G07660
9. carbamoyl phosphate + ADP + H2O + H+ <=> ammonium + hydrogen carbonate + ATP (EC 2.7.2.2; CARBAMATE-KINASE-RXN)
   enzyme: carbamate kinase, encoded by OPUNC09G12190, OPUNC02G27200
   follows step 6

Genes (11): OPUNC10G10430, OPUNC02G29370, OPUNC02G29390, OPUNC03G08600, OPUNC03G28950, OPUNC04G25650, OPUNC09G12190, OPUNC02G27200, OPUNC02G09190, OPUNC02G27000, OPUNC01G07660
